# Amino sugar and nucleotide sugar metabolism - Gimesia maris
KEGG pathway gmr00520
Organism: Gimesia maris (Prokaryotes > Bacteria > Planctomycetota > Gimesia)
Derived from the reference map by orthology, which does not show that the pathway is active here.
Class: Metabolism > Glycan biosynthesis and metabolism

GDP-Man biosynthesis, Fru-6P => GDP-Man (module M01000, complete in this genome):
1) D-Fructose 6-phosphate <=> D-Mannose 6-phosphate. D-Mannose 6-phosphate <=> D-Fructose 6-phosphate (R00772, EC 5.3.1.8). Catalysed by mannose-6-phosphate isomerase: yvyI (GmarT_21580).
2) D-Mannose 6-phosphate <=> D-Mannose 1-phosphate (R01818, EC 5.4.2.8). Catalysed by phosphomannomutase: algC_1 (GmarT_29270), algC_2 (GmarT_44630).
3) D-Mannose 1-phosphate <=> GDP-mannose. GTP + D-Mannose 1-phosphate <=> Diphosphate + GDP-mannose (R00885, EC 2.7.7.13). Catalysed by mannose-1-phosphate guanylyltransferase: manC (GmarT_36060).

UDP-GlcA/GalA biosynthesis, UDP-Glc => UDP-GlcA => UDP-GalA (module M00999, complete in this genome):
1) UDP-glucose => UDP-glucuronate. UDP-glucose + H2O + 2 NAD+ <=> UDP-glucuronate + 2 NADH + 2 H+ (R00286, EC 1.1.1.22). Catalysed by UDPglucose 6-dehydrogenase: tuaD (GmarT_24910).
2) UDP-glucuronate <=> UDP-D-galacturonate (R01385, EC 5.1.3.6). Catalysed by UDP-glucuronate 4-epimerase: GmarT_17310.

UDP-MurNAc biosynthesis, Fru-6P => UDP-MurNAc (module M00995, partly present):
1) D-Fructose 6-phosphate => D-Glucosamine 6-phosphate. L-Glutamine + D-Fructose 6-phosphate <=> L-Glutamate + D-Glucosamine 6-phosphate (R00768, EC 2.6.1.16). Catalysed by glutamine---fructose-6-phosphate transaminase (isomerizing): glmS (GmarT_45460).
2) D-Glucosamine 6-phosphate <=> alpha-D-Glucosamine 1-phosphate. Reaction R02060. No gene is listed for this step.
3) alpha-D-Glucosamine 1-phosphate => N-Acetyl-alpha-D-glucosamine 1-phosphate. Reaction R05332. No gene is listed for this step.
4) N-Acetyl-alpha-D-glucosamine 1-phosphate => UDP-N-acetyl-alpha-D-glucosamine. UTP + N-Acetyl-alpha-D-glucosamine 1-phosphate <=> Diphosphate + UDP-N-acetyl-alpha-D-glucosamine (R00416, EC 2.7.7.23). Catalysed by UDP-N-acetylglucosamine/UDP-N-acetylgalactosamine diphosphorylase: GmarT_36050; UDP-N-acetylglucosamine pyrophosphorylase: glmU (GmarT_43390).
5) UDP-N-acetyl-alpha-D-glucosamine => UDP-N-acetyl-3-(1-carboxyvinyl)-D-glucosamine. Phosphoenolpyruvate + UDP-N-acetyl-alpha-D-glucosamine <=> UDP-N-acetyl-3-(1-carboxyvinyl)-D-glucosamine + Orthophosphate (R00660, EC 2.5.1.7). Catalysed by UDP-N-acetylglucosamine 1-carboxyvinyltransferase: murA (GmarT_36000).
6) UDP-N-acetyl-3-(1-carboxyvinyl)-D-glucosamine => UDP-N-acetylmuramate. UDP-N-acetylmuramate + NAD+ <=> UDP-N-acetyl-3-(1-carboxyvinyl)-D-glucosamine + NADH + H+ (R03191, EC 1.3.1.98). Catalysed by UDP-N-acetylmuramate dehydrogenase: murB (GmarT_45140). Alternatively: UDP-N-acetylmuramate + NADP+ <=> UDP-N-acetyl-3-(1-carboxyvinyl)-D-glucosamine + NADPH + H+ (R03192, EC 1.3.1.98). Catalysed by UDP-N-acetylmuramate dehydrogenase: murB.

UDP-Glc biosynthesis, Glc => UDP-Glc (module M00549, partly present):
1) alpha-D-Glucose => alpha-D-Glucose 6-phosphate. ATP + alpha-D-Glucose <=> ADP + alpha-D-Glucose 6-phosphate (R01786, EC 2.7.1.2). Catalysed by glucokinase: glcK_1 (GmarT_48740), glcK_2 (GmarT_56340).
2) alpha-D-Glucose 6-phosphate <=> D-Glucose 1-phosphate. D-Glucose 1-phosphate <=> alpha-D-Glucose 6-phosphate (R00959, EC 5.4.2.2). Catalysed by phosphoglucomutase: pgcA (GmarT_07890).
3) D-Glucose 1-phosphate <=> UDP-glucose. Reaction R00289. No gene is listed for this step.

Further reactions:
  N-Acetyl-alpha-D-galactosamine 1-phosphate <=> UDP-N-acetyl-D-galactosamine. UTP + N-Acetyl-alpha-D-galactosamine 1-phosphate <=> Diphosphate + UDP-N-acetyl-D-galactosamine (R10183, EC 2.7.7.83). Catalysed by UDP-N-acetylglucosamine/UDP-N-acetylgalactosamine diphosphorylase: GmarT_36050.
  UDP-glucuronate => UDP-D-xylose. UDP-glucuronate <=> UDP-D-xylose + CO2 (R01384, EC 4.1.1.35). Catalysed by UDP-glucuronate decarboxylase: GmarT_17300.
  alpha-D-Galactose 1-phosphate <=> UDP-alpha-D-galactose. UDP-glucose + alpha-D-Galactose 1-phosphate <=> D-Glucose 1-phosphate + UDP-alpha-D-galactose (R00955, EC 2.7.7.12). Catalysed by UDPglucose--hexose-1-phosphate uridylyltransferase: galT (GmarT_43670).
  UDP-glucose <=> UDP-alpha-D-galactose (R00291, EC 5.1.3.2). Catalysed by UDP-glucose 4-epimerase: galE (GmarT_28850).
  D-Glucosamine 6-phosphate => D-Fructose 6-phosphate. D-Glucosamine 6-phosphate + H2O <=> D-Fructose 6-phosphate + Ammonia (R00765, EC 3.5.99.6). Catalysed by glucosamine-6-phosphate deaminase: GmarT_20810, nagB_1 (GmarT_22650), nagB_2 (GmarT_58980).
  UDP-N-acetyl-alpha-D-glucosamine <=> UDP-N-acetyl-D-galactosamine (R00418, EC 5.1.3.7). Catalysed by UDP-N-acetylglucosamine/UDP-N-acetyl-alpha-D-glucosaminouronate 4-epimerase: GmarT_43720.
  N-Acetyl-D-glucosamine 6-phosphate => D-Glucosamine 6-phosphate. N-Acetyl-D-glucosamine 6-phosphate + H2O <=> D-Glucosamine 6-phosphate + Acetate (R02059, EC 3.5.1.25). Catalysed by N-acetylglucosamine-6-phosphate deacetylase: nagA (GmarT_44440).
  N-Acetylmuramic acid 6-phosphate <=> N-Acetyl-D-glucosamine 6-phosphate. (R)-Lactate + N-Acetyl-D-glucosamine 6-phosphate <=> N-Acetylmuramic acid 6-phosphate + H2O (R08555, EC 4.2.1.126). Catalysed by N-acetylmuramic acid 6-phosphate etherase: murQ (GmarT_03730).
  alpha-D-Glucose 6-phosphate <=> beta-D-Fructose 6-phosphate (R02740, EC 5.3.1.9). Catalysed by glucose-6-phosphate isomerase: pgi (GmarT_41690).
  alpha-D-Glucose 6-phosphate <=> D-Fructose 6-phosphate (R13199, EC 5.3.1.9). Catalysed by glucose-6-phosphate isomerase: pgi.
  D-Glucose 1-phosphate <=> ADP-glucose. ATP + D-Glucose 1-phosphate <=> Diphosphate + ADP-glucose (R00948, EC 2.7.7.27). Catalysed by glucose-1-phosphate adenylyltransferase: glgC_1 (GmarT_43790), glgC_2 (GmarT_47970).
  D-Glucose 1-phosphate => dTDP-glucose. dTTP + D-Glucose 1-phosphate <=> Diphosphate + dTDP-glucose (R02328, EC 2.7.7.24). Catalysed by glucose-1-phosphate thymidylyltransferase: rmlA1 (GmarT_46560).
  D-Fructose => D-Fructose 6-phosphate. ATP + D-Fructose <=> ADP + D-Fructose 6-phosphate (R00760, EC 2.7.1.4). Catalysed by fructokinase: kdgK_1 (GmarT_03990).

Modules complete in this genome:
  UDP-GlcA/GalA biosynthesis, UDP-Glc => UDP-GlcA => UDP-GalA (M00999)
  GDP-Man biosynthesis, Fru-6P => GDP-Man (M01000)
